Organism: Mus musculus (translated from human by orthology)
Evidence: text mining, prediction, high-throughput screens or automatic expansion of pathway diagrams; not curated as such by hand

Text-mined or predicted regulation:
- Rps6ka3 (Ribosomal protein S6 kinase alpha-3) acts on [this gene product] [NetworKIN; PMID 17570479]
- Sgk1 (Serine/threonine-protein kinase Sgk1) acts on [this gene product] [NetworKIN; PMID 17570479]
- Gata4 (Transcription factor GATA-4) induces transcription of [this gene product] [ExTRI, ReMap, DoRothEA confidence D; PMID 14666170, 15256532, 17207921, 17272823, 19053175, 9514155]
- Tp53 (Cellular tumor antigen p53) represses transcription of [this gene product] [ExTRI, GEREDB, IntAct, DoRothEA confidence D; PMID 15249123, 18614011, 18971636, 20878064, 21930790]
- Esr1 (Estrogen receptor) induces transcription of [this gene product] [ExTRI, PAZAR, DoRothEA confidence D; PMID 11410592, 12943729, 19546240, 22174013]
- Cebpb (CCAAT/enhancer-binding protein beta) induces transcription of [this gene product] [ExTRI, HOCOMOCO, ReMap, DoRothEA confidence C; PMID 1427600, 16431920, 20357818]
- Myc (Myc proto-oncogene protein) induces transcription of [this gene product] [ExTRI; PMID 19738061, 22002305, 22911891]
- Nr2c2 (Nuclear receptor subfamily 2 group C member 2) induces transcription of [this gene product] [ExTRI; PMID 10644740, 11682620, 18174360]
- Nr2f1 induces transcription of [this gene product] [ExTRI; PMID 10644740, 11682620, 12943729]
- Nr2f2 (COUP transcription factor 2) induces transcription of [this gene product] [ExTRI; PMID 10644740, 11682620, 12943729]
- Sp3 (Transcription factor Sp3) induces transcription of [this gene product] [ExTRI; PMID 10976926, 12091390, 12943729]
- Nr2f6 (Nuclear receptor subfamily 2 group F member 6) induces transcription of [this gene product] [ExTRI; PMID 10644740, 11682620]
- Nr4a2 (Nuclear receptor subfamily 4 group A member 2) induces transcription of [this gene product] [ExTRI; PMID 11884409, 20533997]
- Stat5a (Signal transducer and activator of transcription 5A) induces transcription of [this gene product] [ExTRI; PMID 16670309, 23313770]
- Tlx1 induces transcription of [this gene product] [ExTRI; PMID 23628015, 24548444]
- Tp63 (Tumor protein 63) induces transcription of [this gene product] [ExTRI; PMID 17935121, 21930790]
- Znf354c (Zinc finger protein 354C) induces transcription of [this gene product] [ExTRI; PMID 18779345, 8773576]
- Atf1 (Cyclic AMP-dependent transcription factor ATF-1) induces transcription of [this gene product] [ExTRI; PMID 12391222]
- Dnmt1 (DNA (cytosine-5)-methyltransferase 1) induces transcription of [this gene product] [ExTRI; PMID 16135786]
- E4f1 (Transcription factor E4F1) induces transcription of [this gene product] [ExTRI; PMID 15805267]
- Egr2 (E3 SUMO-protein ligase EGR2) induces transcription of [this gene product] [ExTRI; PMID 18779345]
- Elf1 (ETS-related transcription factor Elf-1) induces transcription of [this gene product] [ExTRI; PMID 15677713]
- Elk3 (ETS domain-containing protein Elk-3) induces transcription of [this gene product] [ExTRI; PMID 10644740]
- Gtf2i (General transcription factor II-I) induces transcription of [this gene product] [ExTRI; PMID 15677713]
- Hes1 (Transcription factor HES-1) induces transcription of [this gene product] [ExTRI; PMID 24265293]
- Hif1a (Hypoxia-inducible factor 1-alpha) induces transcription of [this gene product] [ExTRI; PMID 17178925]
- Hinfp (Histone H4 transcription factor) induces transcription of [this gene product] [ExTRI; PMID 22288532]
- Hoxc6 (Homeobox protein Hox-C6) induces transcription of [this gene product] [ExTRI; PMID 18339881]
- Id1 (DNA-binding protein inhibitor ID-1) induces transcription of [this gene product] [ExTRI; PMID 21156287]
- Kat5 (Histone acetyltransferase KAT5) induces transcription of [this gene product] [ExTRI; PMID 21858214]
- Kdm2a induces transcription of [this gene product] [ExTRI; PMID 24553073]
- Klf8 (Krueppel-like factor 8) induces transcription of [this gene product] [ExTRI; PMID 23518002]
- Mafk (Transcription factor MafK) induces transcription of [this gene product] [ExTRI; PMID 9893024]
- Mef2a (Myocyte-specific enhancer factor 2A) induces transcription of [this gene product] [ENCODE-distal, ExTRI; PMID 23159930]
- Mef2d induces transcription of [this gene product] [ExTRI; PMID 15744350]
- Ncor1 induces transcription of [this gene product] [ExTRI; PMID 15701601]
- Nfe2l2 (Nuclear factor erythroid 2-related factor 2) induces transcription of [this gene product] [ExTRI; PMID 22911891]
- Nkx3-1 (Homeobox protein Nkx-3.1) induces transcription of [this gene product] [ExTRI; PMID 21930790]
- Nr5a1 (Steroidogenic factor 1) induces transcription of [this gene product] [ExTRI; PMID 11145595]
- Nrg1 induces transcription of [this gene product] [ExTRI; PMID 11404322]
- Plag1 (Zinc finger protein PLAG1) induces transcription of [this gene product] [ExTRI; PMID 21858056]
- Runx1 induces transcription of [this gene product] [ARACNe-GTEx, ExTRI, HOCOMOCO, PAZAR, DoRothEA confidence B; PMID 17657222]
- Snai1 (Zinc finger protein SNAI1) induces transcription of [this gene product] [ExTRI; PMID 23752226]
- Spi1 (Transcription factor PU.1) induces transcription of [this gene product] [ENCODE-distal, ExTRI, PAZAR, ReMap, DoRothEA confidence B; PMID 21320469]
- Tbpl1 (TATA box-binding protein-like 1) induces transcription of [this gene product] [ExTRI; PMID 1268252]
- Tbx15 (T-box transcription factor TBX15) induces transcription of [this gene product] [ExTRI; PMID 18596044]
- Tbx6 (T-box transcription factor TBX6) induces transcription of [this gene product] [ExTRI; PMID 15882420]
- Thra (Thyroid hormone receptor alpha) induces transcription of [this gene product] [ExTRI; PMID 15701601]
- Tp73 (Tumor protein p73) induces transcription of [this gene product] [ExTRI; PMID 21930790]
- Vdr (Vitamin D3 receptor) induces transcription of [this gene product] [ExTRI; PMID 21115634]
- Zbtb17 (Zinc finger and BTB domain-containing protein 17) induces transcription of [this gene product] [GEREDB; PMID 17947461]
- Transcription factors without a cited paper, each regulates transcription of [this gene product]: Batf, Ebf1, Ep300, Mef2c, Pax5, Smc3, Srf, Tcf12, Yy1, Zeb1 [ENCODE-distal]; Bcl11a, Irf4 [ENCODE-distal, ReMap, DoRothEA confidence D]; Cebpa [HOCOMOCO, PAZAR, ReMap, DoRothEA confidence B]; Ctcf, Gata2, Hnf4a, Mitf, Sox2, Tal1, Tfap2c, Znf263 [PAZAR, DoRothEA confidence D]; E2f7, Nfic [JASPAR, ReMap, DoRothEA confidence C]; Etv1, Fosl1, Foxm1, Gata6, Grhl2, Klf4, Lhx2, Maf, Myb, Nfatc1, Nr1h2, Pou5f1, Smad3, Sox10, Stat5b, Tbx21, Zc3h8, Znf750 [ReMap, DoRothEA confidence D]; Foxa1 [JASPAR, PAZAR, DoRothEA confidence C]; Runx3 [HOCOMOCO, ReMap, DoRothEA confidence C]

Target: Cd44
Identifier: A2APM2